# Riboflavin metabolism - Nitrosomonas eutropha
KEGG pathway net00740
Organism: Nitrosomonas eutropha (Prokaryotes > Bacteria > Betaproteobacteria > Nitrosomonas)
The steps and any description are KEGG's general ones. This genome's genes are matched to them by orthology.
Class: Metabolism > Metabolism of cofactors and vitamins

Riboflavin biosynthesis, plants and bacteria, GTP => riboflavin/FMN/FAD (module M00125, partly present):
1) GTP => 2,5-Diamino-6-(5-phospho-D-ribosylamino)pyrimidin-4(3H)-one. GTP + 4 H2O <=> Formate + 2,5-Diamino-6-(5-phospho-D-ribosylamino)pyrimidin-4(3H)-one + 2 Orthophosphate (R00425, EC 3.5.4.25). Catalysed by 3,4-dihydroxy 2-butanone 4-phosphate synthase / GTP cyclohydrolase II: Neut_2516.
2) 2,5-Diamino-6-(5-phospho-D-ribosylamino)pyrimidin-4(3H)-one => 5-Amino-6-(5'-phosphoribosylamino)uracil. 2,5-Diamino-6-(5-phospho-D-ribosylamino)pyrimidin-4(3H)-one + H2O <=> 5-Amino-6-(5'-phosphoribosylamino)uracil + Ammonia (R03459, EC 3.5.4.26). Catalysed by diaminohydroxyphosphoribosylaminopyrimidine deaminase / 5-amino-6-(5-phosphoribosylamino)uracil reductase: Neut_1091.
3) 5-Amino-6-(5'-phosphoribosylamino)uracil => 5-Amino-6-(5'-phospho-D-ribitylamino)uracil. 5-Amino-6-(5'-phospho-D-ribitylamino)uracil + NADP+ <=> 5-Amino-6-(5'-phosphoribosylamino)uracil + NADPH + H+ (R03458, EC 1.1.1.193). Catalysed by diaminohydroxyphosphoribosylaminopyrimidine deaminase / 5-amino-6-(5-phosphoribosylamino)uracil reductase: Neut_1091.
4) 5-Amino-6-(5'-phospho-D-ribitylamino)uracil => 5-Amino-6-(1-D-ribitylamino)uracil. Reaction R07280. No gene is listed for this step.
5) New starting compound: D-Ribulose 5-phosphate => L-3,4-Dihydroxybutan-2-one 4-phosphate. D-Ribulose 5-phosphate <=> L-3,4-Dihydroxybutan-2-one 4-phosphate + Formate (R07281, EC 4.1.99.12). Catalysed by 3,4-dihydroxy 2-butanone 4-phosphate synthase / GTP cyclohydrolase II: Neut_2516.
6) 5-Amino-6-(1-D-ribitylamino)uracil + L-3,4-Dihydroxybutan-2-one 4-phosphate => 6,7-Dimethyl-8-(D-ribityl)lumazine. 5-Amino-6-(1-D-ribitylamino)uracil + L-3,4-Dihydroxybutan-2-one 4-phosphate <=> 6,7-Dimethyl-8-(D-ribityl)lumazine + 2 H2O + Orthophosphate (R04457, EC 2.5.1.78). Catalysed by 6,7-dimethyl-8-ribityllumazine synthase: Neut_2517.
7) 6,7-Dimethyl-8-(D-ribityl)lumazine => Riboflavin. 2 6,7-Dimethyl-8-(D-ribityl)lumazine <=> Riboflavin + 5-Amino-6-(1-D-ribitylamino)uracil (R00066, EC 2.5.1.9). Catalysed by riboflavin synthase: Neut_2515.
8) Riboflavin => FMN. ATP + Riboflavin <=> ADP + FMN (R00549, EC 2.7.1.26). Catalysed by riboflavin kinase / FMN adenylyltransferase: Neut_1440.
9) FMN => FAD. ATP + FMN <=> Diphosphate + FAD (R00161, EC 2.7.7.2). Catalysed by riboflavin kinase / FMN adenylyltransferase: Neut_1440.

Further reactions:
* Dimethylallyl phosphate + Reduced FMN => Prenylated FMNH2. Dimethylallyl phosphate + Reduced FMN <=> Prenylated FMNH2 + Orthophosphate (R11225, EC 2.5.1.129). Catalysed by flavin prenyltransferase: Neut_2307.
* Dimethylallyl diphosphate => Dimethylallyl phosphate. Dimethylallyl diphosphate + H2O <=> Dimethylallyl phosphate + Orthophosphate (R12896, EC 3.6.1.-). Catalysed by ADP-ribose diphosphatase: Neut_2370.
